DTTP biosynthesis in Pusillimonas minor

Class: Pyrimidine metabolism. Proteins placed by automatic annotation (unreviewed entries).

Member: thymidylate synthase (EC 2.1.1.45). Genes: thyA (GTU67_13580, A0A842HPS4)
  dUMP + (6R)-5,10-methylene-5,6,7,8-tetrahydrofolate = 7,8-dihydrofolate + dTMP [RHEA:12104]
